Menaquinone biosynthesis in Aromatoleum tolulyticum

Class: Quinol/quinone metabolism. Proteins placed by automatic annotation (unreviewed entries).

Sub-pathway: menaquinol from 1,4-dihydroxy-2-naphthoate
Step 2 of 2: demethylmenaquinone methyltransferase (EC 2.1.1.163); 2-methoxy-6-polyprenyl-1,4-benzoquinol methylase (EC 2.1.1.201). Genes: ubiE (SAMN05421829_10768, A0A1N6VZB9)
  a 2-demethylmenaquinol + S-adenosyl-L-methionine = a menaquinol + S-adenosyl-L-homocysteine + H(+) [RHEA:42640]
  a 2-methoxy-6-(all-trans-polyprenyl)benzene-1,4-diol + S-adenosyl-L-methionine = a 5-methoxy-2-methyl-3-(all-trans-polyprenyl)benzene-1,4-diol + S-adenosyl-L-homocysteine + H(+) [RHEA:28286]

Not placed at a step:
Member: 1,4-dihydroxy-2-naphthoyl-CoA synthase (EC 4.1.3.36). Genes: menB (SAMN05421829_105217, A0A1N6U4C7)
  2-succinylbenzoyl-CoA + H(+) = 1,4-dihydroxy-2-naphthoyl-CoA + H2O [RHEA:26562]
Other members. Genes: SAMN05421829_11366 (A0A1N7A3F9)
